Organism: Cenchrus purpureus
Source: MapMan bin assignment (PLAZA 5.0)

Genes assigned to this bin (6):
GWHGAORA057160, GWHGAORA048877, GWHGAORA006802, GWHGAORA006869, GWHGAORA029321, GWHGAORA048835

MapMan bin: Coenzyme metabolism > thiamine pyrophosphate biosynthesis > thiazole biosynthesis > biosynthetic protein (Thi4)
Identifier: 7.2.2.1
Parent bin: Coenzyme metabolism > thiamine pyrophosphate biosynthesis > thiazole biosynthesis
